L-tryptophan biosynthesis in Cryptococcus amylolentus CBS 6039

Class: Amino-acid biosynthesis. Proteins placed by automatic annotation (unreviewed entries).

Sub-pathway: L-tryptophan from chorismate
Step 4 of 5: indole-3-glycerol-phosphate synthase (EC 4.1.1.48); phosphoribosylanthranilate isomerase (EC 5.3.1.24); anthranilate synthase (EC 4.1.3.27). Genes: L202_08181 (A0A1E3H8X6)
  1-(2-carboxyphenylamino)-1-deoxy-D-ribulose 5-phosphate + H(+) = (1S,2R)-1-C-(indol-3-yl)glycerol 3-phosphate + CO2 + H2O [RHEA:23476]
  N-(5-phospho-beta-D-ribosyl)anthranilate = 1-(2-carboxyphenylamino)-1-deoxy-D-ribulose 5-phosphate [RHEA:21540]
  chorismate + L-glutamine = anthranilate + pyruvate + L-glutamate + H(+) [RHEA:21732]
Step 5 of 5: tryptophan synthase (EC 4.2.1.20). Genes: L202_01201 (A0A1E3I363)
  (1S,2R)-1-C-(indol-3-yl)glycerol 3-phosphate + L-serine = D-glyceraldehyde 3-phosphate + L-tryptophan + H2O [RHEA:10532]
